A KEGG organism pathway
Organism: Metarhizium robertsii (Eukaryotes > Fungi > Ascomycetes > Sordariomycetes)
Genes are placed on KEGG's reference pathway by orthology. The organism may not use every step.

Genes
* MAA_00734: Transcription factor IIA, alpha/beta subunit [K03122]
* MAA_11507: ATP-dependent DNA helicase PIF1 [K03123]
* MAA_04125: hypothetical protein [K03124]
* MAA_02226: TATA-box binding protein [K03120]
* MAA_08133: transcription initiation factor TFIID, subunit TAF1 [K23358; EC 2.3.1.48]
* MAA_08967: transcription initiation factor [K03128]
* MAA_04052: transcription factor IID, 55 kDA subunit [K03132]
* MAA_08240: bromodomain associated domain protein [K14649]
* MAA_03967: Bromodomain associated domain protein [K14650]
* MAA_08324: Transcription initiation factor TFIID, 23-30kDa subunit [K03134]
* MAA_04722: transcription initiation factor TFIID, subunit TAF5 [K03130]
* MAA_04681: transcription initiation factor TFIID subunit 12 [K03126]
* MAA_09740: transcription initiation factor [K03131]
* MAA_00714: transcription initiation factor TFIID, 31kD subunit [K03133]
* MAA_02474: SAS complex, SAS5 subunit/transcription initiation factor IID, subunit 14 [K03140]
* MAA_01433: TBP-associated factor IIF, 28kDa [K03135]
* MAA_08860: transcription associated factor 19 kDa [K03127]
* MAA_03664: Transcription factor TFIIE, alpha subunit [K03136]
* MAA_09246: Transcription factor TFIIE, alpha subunit [K03136]
* MAA_02200: Transcription factor TFIIE beta subunit, DNA-binding domain protein [K03137]
* MAA_02719: transcription initiation factor [K03138]
* MAA_03949: transcription factor IIF beta subunit [K03139; EC 5.6.2.-]
* MAA_05311: RNA polymerase II transcription factor [K03141]
* MAA_04765: TFIIH basal transcription factor complex, subunit SSL1 [K03142]
* MAA_02632: transcription factor TFIIH subunit Tfb4 [K03143]
* MAA_02366: transcription factor tfb2-like protein [K03144]
* MAA_05948: Rad3 protein [K10843; EC 5.6.2.4]
* MAA_05298: DNA excision repair helicase [K10844; EC 5.6.2.3]
* MAA_03038: DNA repair protein Rex1 [K10845]
* MAA_06809: serine/threonine-protein kinase [K02202; EC 2.7.11.22, 2.7.11.23]
* MAA_08083: hypothetical protein [K10842]
* MAA_04978: Cyclin-related protein [K06634]

This pathway is Basal transcription factors - Metarhizium robertsii.
KEGG pathway maj03022
Class: Genetic Information Processing > Transcription
